Clusters of the STRING functional association network
Organism: Giardia lamblia ATCC 50803

Mixed, incl. FCERI mediated MAPK activation, and Zinc finger, RING-type: GL50803_23492, GL50803_16326, GL50803_6602, GL50803_21505, GL50803_16541
CS/DS degradation, and Tyrosine-protein kinase ephrin type A/B receptor-like: GL50803_95557, GL50803_17120, GL50803_11714, GL50803_104087, GL50803_16840, GL50803_41227, GL50803_137605, GL50803_101074
Cyclin A/B1/B2 associated events during G2/M transition, and Protein phosphatase 2A homologues, catalytic domain.: GL50803_113970, GL50803_13524, GL50803_17518, GL50803_32398, GL50803_15215, GL50803_17538, GL50803_14436, GL50803_16443, GL50803_8960, GL50803_4079, GL50803_10711, GL50803_5010, GL50803_16567, GL50803_3417, GL50803_14311, GL50803_36783, GL50803_10612, GL50803_10516, GL50803_9894, GL50803_2261, GL50803_17157, GL50803_7588, GL50803_2053, GL50803_7439, GL50803_7608
Cyclin A/B1/B2 associated events during G2/M transition, and Protein phosphatase 2A homologues, catalytic domain.: GL50803_113970, GL50803_13524, GL50803_32398, GL50803_17538, GL50803_16443, GL50803_4079, GL50803_10711, GL50803_5010, GL50803_16567, GL50803_14311, GL50803_10612, GL50803_10516, GL50803_9894, GL50803_2261, GL50803_17157, GL50803_7588, GL50803_2053, GL50803_7439
Cyclin A/B1/B2 associated events during G2/M transition: GL50803_32398, GL50803_17538, GL50803_16443, GL50803_4079, GL50803_5010, GL50803_16567, GL50803_10612, GL50803_10516, GL50803_9894, GL50803_2261, GL50803_17157, GL50803_7439
Phosphatase regulator activity: GL50803_32398, GL50803_16443, GL50803_4079, GL50803_5010, GL50803_16567, GL50803_7439
Mixed, incl. Extra-nuclear estrogen signaling, and Mob1/phocein family: GL50803_17518, GL50803_14436, GL50803_3417, GL50803_36783, GL50803_7608
Mixed, incl. Parkin co-regulated protein, and Cilia- and flagella-associated protein 20/CFAP20DC: GL50803_17188, GL50803_15193, GL50803_137730, GL50803_104866, GL50803_8557, GL50803_112518, GL50803_16996, GL50803_5462, GL50803_15455, GL50803_6254, GL50803_8803, GL50803_15956, GL50803_7328, GL50803_13901, GL50803_29796, GL50803_104685, GL50803_15548, GL50803_34713, GL50803_7875, GL50803_6744
Mixed, incl. Parkin co-regulated protein, and Cilia- and flagella-associated protein 20/CFAP20DC: GL50803_15193, GL50803_104866, GL50803_8557, GL50803_16996, GL50803_5462, GL50803_15455, GL50803_6254, GL50803_15956, GL50803_7328, GL50803_29796, GL50803_104685, GL50803_34713, GL50803_7875, GL50803_6744
Mixed, incl. EF-hand, calcium binding motif, and WD40 repeat, conserved site: GL50803_15193, GL50803_8557, GL50803_6254, GL50803_15956, GL50803_29796, GL50803_104685
Cilia- and flagella-associated protein 20/CFAP20DC, and Enkurin domain: GL50803_104866, GL50803_16996, GL50803_7328, GL50803_34713, GL50803_7875
Mixed, incl. Possible plasma membrane-binding motif in junctophilins, PIP-5-kinases and protein kinases., and Radial spokehead-like protein: GL50803_7154, GL50803_14628, GL50803_8426, GL50803_9283, GL50803_16720, GL50803_7261, GL50803_9481, GL50803_17347, GL50803_7007, GL50803_2622, GL50803_16450, GL50803_95787
Radial spokehead-like protein, and Carbohydrate transport: GL50803_8426, GL50803_16720, GL50803_7261, GL50803_17347, GL50803_16450
Mixed, incl. Transcription coactivator activity, and Dpy-30 motif: GL50803_7154, GL50803_9283, GL50803_9481, GL50803_7007, GL50803_95787
Mixed, incl. Signaling by Hippo, and Dual specificity protein phosphatase domain: GL50803_15514, GL50803_11044, GL50803_11040, GL50803_9073, GL50803_4008, GL50803_2796, GL50803_16834, GL50803_9270, GL50803_8587, GL50803_9778, GL50803_15248, GL50803_6199, GL50803_16986, GL50803_16862, GL50803_101850, GL50803_15868
Mixed, incl. Positive regulation of catalytic activity, and Regulation of cytokinesis: GL50803_11044, GL50803_11040, GL50803_16834, GL50803_9270, GL50803_8587, GL50803_9778, GL50803_15248, GL50803_6199, GL50803_16862, GL50803_101850, GL50803_15868
Mixed, incl. Regulation of cytokinesis, and TBC/RABGAPs: GL50803_11044, GL50803_9270, GL50803_8587, GL50803_9778, GL50803_15248
Signaling by Hippo: GL50803_15514, GL50803_9073, GL50803_4008, GL50803_2796, GL50803_16986
Mixed, incl. Chromatin organization, and PKMTs methylate histone lysines: GL50803_11039, GL50803_16143, GL50803_4538, GL50803_14212, GL50803_20037, GL50803_16353, GL50803_8228, GL50803_17403, GL50803_8921, GL50803_14391, GL50803_13838, GL50803_17430, GL50803_3349, GL50803_88888, GL50803_17492, GL50803_9825, GL50803_14256, GL50803_7807, GL50803_121045, GL50803_16370, GL50803_88369, GL50803_17036, GL50803_13876, GL50803_112978, GL50803_6035, GL50803_16232, GL50803_15113, GL50803_21502, GL50803_17565, GL50803_135001, GL50803_33762, GL50803_40817, GL50803_114469, GL50803_9705, GL50803_14753, GL50803_3367, GL50803_17591, GL50803_5820, GL50803_32914, GL50803_221691, GL50803_9130, GL50803_17540, GL50803_17263, GL50803_2851, GL50803_135231, GL50803_3281
Chromatin organization, and Histone H2A/H2B/H3: GL50803_11039, GL50803_16143, GL50803_14212, GL50803_20037, GL50803_8228, GL50803_14391, GL50803_13838, GL50803_17430, GL50803_3349, GL50803_9825, GL50803_14256, GL50803_121045, GL50803_16370, GL50803_88369, GL50803_112978, GL50803_6035, GL50803_15113, GL50803_21502, GL50803_17565, GL50803_135001, GL50803_40817, GL50803_114469, GL50803_9705, GL50803_14753, GL50803_3367, GL50803_17591, GL50803_32914, GL50803_221691, GL50803_9130, GL50803_17540, GL50803_17263, GL50803_2851, GL50803_135231, GL50803_3281
Chromatin organization, and Histone H2A/H2B/H3: GL50803_16143, GL50803_14212, GL50803_20037, GL50803_8228, GL50803_13838, GL50803_17430, GL50803_9825, GL50803_14256, GL50803_121045, GL50803_16370, GL50803_88369, GL50803_112978, GL50803_6035, GL50803_15113, GL50803_21502, GL50803_17565, GL50803_135001, GL50803_40817, GL50803_9705, GL50803_14753, GL50803_3367, GL50803_17591, GL50803_221691, GL50803_9130, GL50803_17540, GL50803_17263, GL50803_2851, GL50803_135231, GL50803_3281
Nucleosome, and Chromatin binding: GL50803_14212, GL50803_20037, GL50803_8228, GL50803_13838, GL50803_17430, GL50803_14256, GL50803_121045, GL50803_88369, GL50803_112978, GL50803_135001, GL50803_14753, GL50803_9130, GL50803_17540, GL50803_135231, GL50803_3281
Nucleosome, and Chromatin binding: GL50803_14212, GL50803_20037, GL50803_8228, GL50803_17430, GL50803_14256, GL50803_121045, GL50803_88369, GL50803_135001, GL50803_9130, GL50803_135231
Nucleosome: GL50803_14212, GL50803_8228, GL50803_121045, GL50803_135001, GL50803_135231
Histone acetylation, and Bromo domain: GL50803_16143, GL50803_9825, GL50803_16370, GL50803_15113, GL50803_21502, GL50803_17565, GL50803_40817, GL50803_9705, GL50803_3367, GL50803_17591, GL50803_17263, GL50803_2851
Swr1 complex, and Histone acetylation: GL50803_9825, GL50803_16370, GL50803_17565, GL50803_9705, GL50803_17591, GL50803_17263
Regulation of DNA replication, and Actin: GL50803_11039, GL50803_14391, GL50803_3349, GL50803_114469, GL50803_32914
PKMTs methylate histone lysines, and Anaphase-promoting complex subunit 4, WD40 domain: GL50803_4538, GL50803_16353, GL50803_8921, GL50803_88888, GL50803_17492, GL50803_7807, GL50803_13876, GL50803_16232, GL50803_33762, GL50803_5820
Set1C/COMPASS complex, and Zinc finger, PHD-type: GL50803_4538, GL50803_8921, GL50803_88888, GL50803_16232, GL50803_5820
Transcription, DNA-templated, and Cyclin-dependent protein kinase activity: GL50803_17187, GL50803_16223, GL50803_10840, GL50803_23496, GL50803_137702, GL50803_29436, GL50803_20633, GL50803_11742, GL50803_3974, GL50803_10055, GL50803_14413, GL50803_15000, GL50803_8518, GL50803_121061, GL50803_137619, GL50803_5158, GL50803_92673, GL50803_87205, GL50803_87261, GL50803_11290, GL50803_16512, GL50803_4155, GL50803_14083, GL50803_4328, GL50803_15955, GL50803_89347, GL50803_4125, GL50803_3036, GL50803_7474, GL50803_17448, GL50803_15144, GL50803_137609, GL50803_1721, GL50803_8157
RNA Polymerase II Transcription Elongation, and Activator: GL50803_20633, GL50803_14413, GL50803_15000, GL50803_5158, GL50803_11290, GL50803_16512, GL50803_4328, GL50803_15955, GL50803_89347, GL50803_3036, GL50803_7474, GL50803_17448, GL50803_15144
RNA Polymerase II Transcription Elongation: GL50803_14413, GL50803_5158, GL50803_15955, GL50803_3036, GL50803_17448
RNA Polymerase III Transcription Initiation, and Transcription by RNA polymerase I: GL50803_17187, GL50803_16223, GL50803_10840, GL50803_23496, GL50803_29436, GL50803_11742, GL50803_3974, GL50803_10055, GL50803_8518, GL50803_121061, GL50803_137619, GL50803_4155, GL50803_14083, GL50803_4125, GL50803_137609, GL50803_1721, GL50803_8157
RNA Polymerase III Transcription Initiation: GL50803_17187, GL50803_16223, GL50803_3974, GL50803_10055, GL50803_121061, GL50803_137619, GL50803_4155, GL50803_14083, GL50803_4125, GL50803_137609, GL50803_1721, GL50803_8157
RNA polymerase III complex: GL50803_17187, GL50803_16223, GL50803_10055, GL50803_121061, GL50803_137619, GL50803_4155, GL50803_14083
Transcription by RNA polymerase I, and Nucleoside binding: GL50803_10840, GL50803_23496, GL50803_29436, GL50803_11742, GL50803_8518
Mixed, incl. Processing of Intronless Pre-mRNAs, and mRNA surveillance pathway: GL50803_14568, GL50803_112063, GL50803_114777, GL50803_92729, GL50803_13225, GL50803_15042, GL50803_6248, GL50803_16900, GL50803_8026, GL50803_4498, GL50803_21498, GL50803_14545, GL50803_13749, GL50803_113592
Processing of Intronless Pre-mRNAs, and Zinc finger: GL50803_13225, GL50803_15042, GL50803_6248, GL50803_16900, GL50803_4498, GL50803_13749
Mixed, incl. Zn-dependent metallo-hydrolase RNA specificity domain, and Thiolase-like: GL50803_112063, GL50803_114777, GL50803_92729, GL50803_8026, GL50803_21498
Depolymerisation of the Nuclear Lamina: GL50803_9162, GL50803_14905, GL50803_4063, GL50803_4197, GL50803_4235
